Organism: Pedobacter kyonggii. Proteins placed by automatic annotation (unreviewed entries).

Member: dTDP-4-dehydrorhamnose 3,5-epimerase (EC 5.1.3.13). Genes: rfbC (EYS08_08085, A0A4Q9HG27)
  dTDP-4-dehydro-6-deoxy-alpha-D-glucose = dTDP-4-dehydro-beta-L-rhamnose [RHEA:16969]
Member: dTDP-4-dehydrorhamnose reductase (EC 1.1.1.133). Genes: EYS08_19685 (A0A4Q9H8V4), EYS08_08155 (A0A4Q9HER5), rfbD (EYS08_08090, A0A4V6MTW7)
  dTDP-beta-L-rhamnose + NADP(+) = dTDP-4-dehydro-beta-L-rhamnose + NADPH + H(+) [RHEA:21796]

Pathway: dTDP-L-rhamnose biosynthesis (carbohydrate biosynthesis) in Pedobacter kyonggii.
